# Protein biosynthesis > cytosolic ribosome > large subunit (LSU) > LSU proteome component > RPL7a component

Organism: Galdieria sulphuraria
Source: MapMan bin assignment (Mercator4 X4, Ensembl Plants 39)

Genes assigned to this bin (1):
- Gasu_19660 (60S ribosomal protein L7Ae)

Identifier: 17.1.1.1.6
Parent bin: Protein biosynthesis > cytosolic ribosome > large subunit (LSU) > LSU proteome component
